# 2-Oxoglutarate Decarboxylation to Succinyl-CoA (SMP0347135, PW352890)

Organism: Escherichia coli 536
Category: Metabolite Pathway / Metabolic
Propagated by homology from SMP0002120

## Description
2-oxoglutarate dehydrogenase complex is consisted of oxoglutarate decarboxylase, dihydrolipoyl succinyltransferase and dihydrolipoyl dehydrogenase), which is a rate-limiting enzyme of the citric acid cycle (TCA cycle) in prokaryote. The reaction that catalyzed by 2-oxoglutarate dehydrogenase complex can be generalized as 2-oxoglutarate + coenzyme A + NAD+ → succinyl-CoA + CO2 + NADH. During the OGDHC reaction cycle, 2-oxoglutarate is bound and decarboxylated by E1(o), a thiamin-diphosphate cofactor containing enzyme. The succinyl group is transferred to the lipoyl domain of E2(o) where it is carried to the active site and transferred to coenzyme A, forming succinyl-CoA. During this transfer the lipoyl group is reduced to dihydrolipoyl. The succinyl-CoA is released and the lipoyl domain of E2(o) is oxidized by E3 via transfer of protons to NAD, forming NADH and regenerating the lipoyl group back to lipoyllysine for another cycle. Under aerobic growth conditions the OGDHC not only catalyzes a key reaction in the TCA cycle, it also provides succinyl-CoA for methionine and lysine biosynthesis, the latter pathway also leading to peptidoglycan biosynthesis. The synthesis of the OGDHC is repressed by anaerobiosis and is also subject to glucose repression. It is induced by aerobic growth on acetate. (EcoCyc)

## Reactions among these elements
1. a [2-oxoglutarate dehydrogenase E2 protein] N6-dihydrolipoyl-L-lysine + NAD => a [2-oxoglutarate dehydrogenase E2 protein] N6-lipoyl-L-lysine + NADH + Hydrogen Ion; enzyme: lipoamide dehydrogenase

## Proteins
2-oxoglutarate dehydrogenase E1 component; Dihydrolipoyllysine-residue succinyltransferase component of 2-oxoglutarate dehydrogenase complex; lipoamide dehydrogenase

## Genes in the diagram
sucA, sucB, lpd

## Compounds and other labels in the diagram
a [2-oxoglutarate dehydrogenase E2 protein] N6-dihydrolipoyl-L-lysine; a [2-oxoglutarate dehydrogenase E2 protein] N6-lipoyl-L-lysine; a [2-oxoglutarate dehydrogenase E2 protein] N6-S-succinyldihydrolipoyl-L-lysine; Carbon dioxide; Coenzyme A; Hydrogen Ion; NAD; NADH; Oxoglutaric acid; Succinyl-CoA

## References
PMID 6376123, PMID 8905232, PMID 9278503, PMID 6376124, PMID 6352260, PMID 8202364